A KEGG organism pathway
Organism: Centruroides vittatus (striped bark scorpion) (Eukaryotes > Animals > other Arthropods > Chelicerates)
The steps and any description are KEGG's general ones. This genome's genes are matched to them by orthology.
Only part of this genome's gene assignments is listed here.

## Reaction sequence 1
1) Acetyl-CoA <=> Acetoacetyl-CoA. 2 Acetyl-CoA <=> CoA + Acetoacetyl-CoA (R00238, EC 2.3.1.9). Catalysed by acetyl-CoA C-acetyltransferase: Acat1 (136972412), 136988979.
2) Acetoacetyl-CoA + Acetyl-CoA => (S)-3-Hydroxy-3-methylglutaryl-CoA. (S)-3-Hydroxy-3-methylglutaryl-CoA + CoA <=> Acetyl-CoA + H2O + Acetoacetyl-CoA (R01978, EC 2.3.3.10). Catalysed by hydroxymethylglutaryl-CoA synthase: 136981899.
3) (S)-3-Hydroxy-3-methylglutaryl-CoA => (R)-Mevalonate. (R)-Mevalonate + CoA + 2 NADP+ <=> (S)-3-Hydroxy-3-methylglutaryl-CoA + 2 NADPH + 2 H+ (R02082, EC 1.1.1.34). Catalysed by hydroxymethylglutaryl-CoA reductase (NADPH): Hmgcr (136979762).
4) (R)-Mevalonate => (R)-5-Phosphomevalonate. ATP + (R)-Mevalonate <=> ADP + (R)-5-Phosphomevalonate (R02245, EC 2.7.1.36). Catalysed by mevalonate kinase: 136980298.
5) (R)-5-Phosphomevalonate => (R)-5-Diphosphomevalonate. ATP + (R)-5-Phosphomevalonate <=> ADP + (R)-5-Diphosphomevalonate (R03245, EC 2.7.4.2). Catalysed by phosphomevalonate kinase: Pmvk (136984457).
6) (R)-5-Diphosphomevalonate => Isopentenyl diphosphate. ATP + (R)-5-Diphosphomevalonate <=> ADP + Orthophosphate + Isopentenyl diphosphate + CO2 (R01121, EC 4.1.1.33). Catalysed by diphosphomevalonate decarboxylase: Mvd (136973558).
7) Isopentenyl diphosphate <=> Dimethylallyl diphosphate (R01123, EC 5.3.3.2). Catalysed by isopentenyl-diphosphate Delta-isomerase: Idi (136980971).

## Reaction sequence 2
1) Dimethylallyl diphosphate + Isopentenyl diphosphate => Geranyl diphosphate. Dimethylallyl diphosphate + Isopentenyl diphosphate <=> Diphosphate + Geranyl diphosphate (R01658, EC 2.5.1.1). Catalysed by farnesyl diphosphate synthase: Fpps (136985525); geranylgeranyl diphosphate synthase, type III: qm (136989083).
2) Geranyl diphosphate + Isopentenyl diphosphate => trans,trans-Farnesyl diphosphate. Geranyl diphosphate + Isopentenyl diphosphate <=> Diphosphate + trans,trans-Farnesyl diphosphate (R02003, EC 2.5.1.10). Catalysed by farnesyl diphosphate synthase: Fpps; geranylgeranyl diphosphate synthase, type III: qm.
3) trans,trans-Farnesyl diphosphate + Isopentenyl diphosphate => Geranylgeranyl diphosphate. trans,trans-Farnesyl diphosphate + Isopentenyl diphosphate <=> Diphosphate + Geranylgeranyl diphosphate (R02061, EC 2.5.1.29). Catalysed by geranylgeranyl diphosphate synthase, type III: qm.

## Further reactions
trans,trans-Farnesyl diphosphate => ditrans,polycis-Polyprenyl diphosphate. trans,trans-Farnesyl diphosphate + n Isopentenyl diphosphate <=> ditrans,polycis-Polyprenyl diphosphate + n Diphosphate (R05556, EC 2.5.1.87). Catalysed by ditrans,polycis-polyprenyl diphosphate synthase: Dhdds (136977209); dehydrodolichyl diphosphate syntase complex subunit NUS1: Tango14 (136978487).
trans,trans-Farnesyl diphosphate => all-trans-Decaprenyl diphosphate. trans,trans-Farnesyl diphosphate + 7 Isopentenyl diphosphate <=> all-trans-Decaprenyl diphosphate + 7 Diphosphate (R09249, EC 2.5.1.91). Catalysed by decaprenyl-diphosphate synthase subunit 2: Pdss2 (136984928).
trans,trans-Farnesyl diphosphate => S-Farnesyl protein. trans,trans-Farnesyl diphosphate + Protein-cysteine <=> S-Farnesyl protein + Diphosphate (R09844, EC 2.5.1.58). Catalysed by protein farnesyltransferase subunit beta: Fntb (136980275); protein farnesyltransferase/geranylgeranyltransferase type-1 subunit alpha: Fnta (136974322).
S-Farnesyl protein => Protein C-terminal S-farnesyl-L-cysteine. S-Farnesyl protein + H2O <=> Protein C-terminal S-farnesyl-L-cysteine + Peptide (R09845, EC 3.4.24.84). Catalysed by STE24 endopeptidase: 136990723; intramembrane prenyl-peptidase: Sras (136978292).
Protein C-terminal S-farnesyl-L-cysteine => Protein C-terminal S-farnesyl-L-cysteine methyl ester. S-Adenosyl-L-methionine + Protein C-terminal S-farnesyl-L-cysteine <=> S-Adenosyl-L-homocysteine + Protein C-terminal S-farnesyl-L-cysteine methyl ester (R04496, EC 2.1.1.100). Catalysed by protein-S-isoprenylcysteine O-methyltransferase: Icmt (136986818).
Farnesylcysteine => 2-trans,6-trans-Farnesal. Farnesylcysteine + Oxygen + H2O <=> 2-trans,6-trans-Farnesal + L-Cysteine + Hydrogen peroxide (R09562, EC 1.8.3.5, 1.8.3.6). Catalysed by prenylcysteine oxidase / farnesylcysteine lyase: 136990245.

This pathway is Terpenoid backbone biosynthesis - Centruroides vittatus (striped bark scorpion).
KEGG pathway cvs00900
Class: Metabolism > Metabolism of terpenoids and polyketides

## Modules complete in this genome
C10-C20 isoprenoid biosynthesis, non-plant eukaryotes (M00367)
C5 isoprenoid biosynthesis, mevalonate pathway (M00095)
